Organism: Pseudomonas fluorescens SBW25
Source: PFLU216595Cyc 22.5 (computationally predicted pathway/genome database)

Reaction steps:
1. S-adenosyl-L-methionine + GTP + a reduced electron acceptor => (8S)-3',8-cyclo-7,8-dihydroguanosine 5'-triphosphate + L-methionine + 5'-deoxyadenosine + an oxidized electron acceptor + H+ (EC 4.1.99.22)
   enzyme: GTP 3',8'-cyclase, encoded by PFLU_RS23010; evidence: computational, PMID 15189570
2. (8S)-3',8-cyclo-7,8-dihydroguanosine 5'-triphosphate => cyclic pyranopterin phosphate + diphosphate (EC 4.6.1.17)
   enzyme: cyclic pyranopterin monophosphate synthase MoaC, encoded by moaC (PFLU_RS04935)
3. an [L-cysteine desulfurase]-L-cysteine + L-cysteine => an [L-cysteine desulfurase]-S-sulfanyl-L-cysteine + L-alanine (EC 2.8.1.7)
   enzyme: IscS subfamily cysteine desulfurase, encoded by PFLU_RS24855
   enzyme: class V aminotransferase, encoded by PFLU_RS10125
4. a small subunit of molybdopterin synthase + ATP + H+ => a carboxy-adenylated [small subunit of molybdopterin synthase] + diphosphate (EC 2.7.7.80)
   enzyme: molybdopterin-synthase adenylyltransferase MoeB, encoded by PFLU_RS03665
5. a carboxy-adenylated [small subunit of molybdopterin synthase] + an [L-cysteine desulfurase]-S-sulfanyl-L-cysteine + a reduced electron acceptor => a thiocarboxylated [small subunit of molybdopterin synthase] + an [L-cysteine desulfurase]-L-cysteine + AMP + an oxidized electron acceptor + H+ (EC 2.8.1.11)
   no enzyme is linked to this step in the database
   follows step 3
6. cyclic pyranopterin phosphate + 2 thiocarboxylated [small subunit of molybdopterin synthase] + H2O => molybdopterin + 2 small subunit of molybdopterin synthase + 4 H+ (EC 2.8.1.12)
   enzyme: molybdopterin synthase, encoded by PFLU_RS04945; evidence: computational, PMID 15189570
   follows step 2, 1
7. H+ + molybdopterin + ATP => molybdopterin adenine dinucleotide + diphosphate (EC 2.7.7.75)
   enzyme: molybdopterin adenylyltransferase, encoded by moaB (PFLU_RS08625); evidence: computational, PMID 15189570
8. molybdopterin adenine dinucleotide + molybdate + H+ => MoO2-molybdopterin cofactor + AMP + H2O (EC 2.10.1.1)
   enzyme: molybdopterin molybdenumtransferase MoeA, encoded by PFLU_RS08630

Genes (8): PFLU_RS23010, moaC, PFLU_RS24855, PFLU_RS10125, PFLU_RS03665, PFLU_RS04945, moaB, PFLU_RS08630

Pathway name: molybdenum cofactor biosynthesis

Identifier: PWY-6823
Synonyms: moco biosynthesis; molybdopterin biosynthesis
Pathway class: Molybdenum Cofactor Biosynthesis
Evidence: computational
